Aromatic Compounds Degradation, Toluene Pathway in Aeromonas simiae CIP 107798
Subsystem of EMBL GEMs Aeromonas simiae CIP 107798, a genome-scale metabolic model of Aeromonas simiae CIP 107798. It holds 17 reactions and 9 genes.
The model file names no subsystems; reactions are grouped by the subsystem or pathway that their identifiers have in BiGG, VMH, KEGG or MetaCyc, so a group may be only a fragment of its pathway.

- O2 + Catechol → 2-Hydroxymuconate semialdehyde in the cytosol. Catechol 2 3 dioxygenase (EC 1.13.11.2), encoded by WP_042046945.1.
- H2O + NAD+ + 2-Hydroxymuconate semialdehyde → 3 H+ + NADH + 2-Hydroxymuconate in the cytosol. 2 Hydroxymuconate semialdehyde (EC 1.2.1.85), encoded by WP_042046946.1.
- 2-Hydroxymuconate ⇌ 4-oxalocrotonate in the cytosol. 4 oxalocrotonate tautomerase (EC 5.3.2.6), encoded by WP_042046940.1.
- H+ + 4-oxalocrotonate → CO2 + 2-Oxopent-4-enoate in the cytosol. 4 oxalocrotonate decarboxylase, no gene assigned.
- H2O + 2-Hydroxymuconate semialdehyde → Formate + 2 H+ + 2-Oxopent-4-enoate in the cytosol. 2 hydroxymuconic semi aldehyde (EC 3.7.1.9), encoded by WP_042047507.1.
- H+ + NADH + O2 + P-methyltoluene → H2O + NAD+ + 4-methylbenzyl alcohol in the cytosol. Toluene monooxygenase  pWW0 (EC 1.14.13.-), no gene assigned.
- NAD+ + 4-methylbenzyl alcohol → H+ + NADH + P-methylbenzaldehyde in the cytosol. Benzyl alcohol dehydrogenase (EC 1.1.1.90), no gene assigned.
- H2O + NAD+ + P-methylbenzaldehyde → 2 H+ + NADH + P-toluate in the cytosol. Benzaldehyde dehydrogenase (EC 1.2.1.28, 1.2.1.3, 1.2.1.7), no gene assigned.
- H+ + NADH + O2 + P-toluate → NAD+ + Cis-1,2-Dihydroxy-4-methylcyclohexa-3,5-diene-1-carboxylate in the cytosol. Benzoate 1 2 dioxygenase (EC 1.14.12.-), encoded by WP_042045249.1 and WP_042046935.1.
- NAD+ + Cis-1,2-Dihydroxy-4-methylcyclohexa-3,5-diene-1-carboxylate → CO2 + NADH + 4-Methylcatechol in the cytosol. 1 2 dihydrodihydroxybenzoate dehydrogenase (EC 1.3.1.67), encoded by WP_042045252.1.
- O2 + 4-Methylcatechol → H+ + 2-Hydroxy-5-methyl-cis,cis-muconic semialdehyde in the cytosol. Catechol 2 3 dioxygenase (EC 1.13.11.2), encoded by WP_042046945.1.
- H2O + NAD+ + 2-Hydroxy-5-methyl-cis,cis-muconic semialdehyde → 2 H+ + NADH + 2-Hydroxy-5-methyl-cis,cis-muconate in the cytosol. 2 Hydroxymuconate semialdehyde (EC 1.2.1.85), encoded by WP_042046946.1.
- 2-Hydroxy-5-methyl-cis,cis-muconate ⇌ 2-oxo-5-methyl-cis-muconate in the cytosol. 4 oxalocrotonate tautomerase  pXylene (EC 5.3.2.6), encoded by WP_042046940.1.
- H+ + 2-oxo-5-methyl-cis-muconate → CO2 + 2-Hydroxy-cis-hex-2,4-dienoate in the cytosol. 4 oxalocrotonate decarboxylase p xylene (EC 4.1.1.77), no gene assigned.
- H2O + 2-Hydroxy-cis-hex-2,4-dienoate → 4-Hydroxy-2-oxohexanoic acid in the cytosol. 2 oxopent 4 enoate hydratase p xylene (EC 4.2.1.132), encoded by WP_042046947.1.
- 4-Hydroxy-2-oxohexanoic acid → Propanal + Pyruvate in the cytosol. 4-hydroxy-2-oxopentanoate aldolase(p-xylene) (EC 4.1.3.43), encoded by WP_042046937.1.
- H2O + 2-Hydroxy-5-methyl-cis,cis-muconic semialdehyde → Formate + H+ + 2-Hydroxy-cis-hex-2,4-dienoate in the cytosol. 2 hydroxymuconic semi aldehyde  p xylene (EC 3.7.1.9), encoded by WP_042047507.1.